acyl-CoA hydrolysis

Organism: Elaeis guineensis
Source: OilpalmCyc enzyme list, placed on PMN pathways by enzyme name (computationally predicted pathway/genome database)

Identifier: PWY-5148
Synonyms: acyl-CoA thioesterase pathway
Pathway class: Fatty Acid and Lipid Biosynthesis
Evidence in the reference record: experimental

Summary (from the reference record of this pathway):
Acyl-CoA thioesterase hydrolyzes fatty acyl-CoAs to free fatty acids. In eukaryotes, the enzyme activity has been detected in the cytosol, ER, mitochondrion and peroxisome. In prokaryotes, the enzymes activity is localized in the periplasm and cytosol. The physiological roles of acyl-CoA thioesterase remain unclear. Works in animal and yeast shed some preliminary clue about the involvement of the enzyme in fatty acid oxidation. ACH2 is the first cloned plant acyl-CoA thioesterase[PMID 14660652]. The gene is highly expressed in mature tissues rather than in germinating seedlings where fatty acid beta-oxidation predominantly occurs. It indicates the role of ACH2 is not linked to fatty acid oxidation.

Reaction steps:
1. a 2,3,4-saturated fatty acyl CoA + H2O => a 2,3,4-saturated fatty acid + coenzyme A + H+ (EC 3.1.2.20; THIOESTER-RXN; location: periplasm (sensu Gram-negative Bacteria), cytosol)
   enzyme: acyl-CoA thioesterase, encoded by p5.00_sc00050_p0141, p5.00_sc00050_p0142, p5.00_sc38156_p0001, p5.00_sc00060_p0060, p5.00_sc00016_p0144, p5.00_sc00084_p0054, p5.00_sc00571_p0007, p5.00_sc00522_p0001, p5.00_sc00522_p0002

Genes (9): p5.00_sc00050_p0141, p5.00_sc00050_p0142, p5.00_sc38156_p0001, p5.00_sc00060_p0060, p5.00_sc00016_p0144, p5.00_sc00084_p0054, p5.00_sc00571_p0007, p5.00_sc00522_p0001, p5.00_sc00522_p0002
